Organism: Streptococcus pseudoporcinus LQ 940-04. Proteins placed by automatic annotation (unreviewed entries).

Other members. Genes: STRPS_1264 (G5K7V5)

Pathway: sucrose metabolism (glycan biosynthesis) in Streptococcus pseudoporcinus LQ 940-04.
